Choline metabolism in cancer - Carlito syrichta (Philippine tarsier)
KEGG pathway csyr05231
Organism: Carlito syrichta (Philippine tarsier) (Eukaryotes > Animals > Mammals > Primates)
The steps and any description are KEGG's general ones. This genome's genes are matched to them by orthology.
Class: Human Diseases > Cancer: overview

Interactions and regulation (reference wiring, genes placed by orthology):
Key: -> activation, -| inhibition, => induced expression, =| repressed expression, --- binding, -+- dissociation, ..> indirect effect, -/- lost interaction, ... state change.
EGF group (EGF, PDGFA, PDGFB, PDGFC, PDGFD) -> EGFR/PDGFRA/PDGFRB
EGFR/PDGFRA/PDGFRB -> GRB2; PIK3CD group (PIK3CD, PIK3CA, PIK3CB, PIK3R1, PIK3R3)
GRB2 -> SOS1/SOS2
SOS1/SOS2 -> HRAS/KRAS/NRAS
HRAS/KRAS/NRAS -> RAF1; RALGDS
HRAS/KRAS/NRAS -> PLD1/PLD2; PLCG1 (indirect effect)
RAF1 -> PLD1/PLD2; CHKA/CHKB (indirect effect)
RAF1 -> MAP2K1/103251709 [MAP2K2] (phosphorylation)
MAP2K1/103251709 [MAP2K2] -> MAPK1/MAPK3 (phosphorylation)
MAPK1/MAPK3 -| PCYT1A/PCYT1B (phosphorylation)
MAPK1/MAPK3 => PLA2G4B group (PLA2G4B, PLA2G4A, PLA2G4C, PLA2G4F, PLA2G4D, 103249868 [PLA2G4])
RALGDS -> MAPK9/MAPK10/MAPK8
RALGDS -> PLD1/PLD2; CHKA/CHKB (indirect effect)
MAPK9/MAPK10/MAPK8 -| PCYT1A/PCYT1B (phosphorylation)
MAPK9/MAPK10/MAPK8 => PLA2G4B group
PIK3CD group -> Phosphatidylinositol-3,4,5-trisphosphate
PIK3CD group -> CHKA/CHKB; PLD1/PLD2 (indirect effect)
Phosphatidylinositol-3,4,5-trisphosphate -> PDPK1
PDPK1 -> AKT1/AKT2/103254239 [AKT]
AKT1/AKT2/103254239 [AKT] -| TSC1/TSC2 (phosphorylation)
RHEB/103270389 [RHEB]/103272783 [RHEB] -> MTOR
MTOR -> RPS6KB2/RPS6KB1 (phosphorylation)
103260226 [SP1] -> SLC5A7 group (SLC5A7, SLC44A2, SLC44A4, SLC44A5, SLC44A3, SLC22A1, SLC22A2, SLC22A3, SLC22A5, 103256884 [SLC22A4_5_21]) (indirect effect)
HIF1A -> CHKA/CHKB (indirect effect)
Phosphatidate -> RAF1; MTOR; PIP5K1C/PIP5K1A/103257958 [PIP5K]; RAC1 group (RAC1, RAC2, RAC3, 103264336 [RAC1])
RAC1 group -> WASF1/WASF2/WASF3 (indirect effect)
PIP5K1C/PIP5K1A/103257958 [PIP5K] -> WAS (indirect effect)
JUN/FOS -> CHKA/CHKB (indirect effect)
103260226 [SP1] -> PLD1/PLD2 (indirect effect)
103260226 [SP1] -> PCYT1A/PCYT1B (indirect effect)
Diacylglycerol -> PRKCA/PRKCB/PRKCG

Genes:
PIP5K1C (103252404): phosphatidylinositol 4-phosphate 5-kinase type-1 gamma [K00889; EC 2.7.1.68]
103257958: phosphatidylinositol 4-phosphate 5-kinase type-1 beta-like [K00889; EC 2.7.1.68]
PIP5K1A (103274333): phosphatidylinositol 4-phosphate 5-kinase type-1 alpha isoform X1 [K00889; EC 2.7.1.68]
DGKG (103252521): diacylglycerol kinase gamma isoform X2 [K00901; EC 2.7.1.107]
DGKI (103257307): diacylglycerol kinase iota [K00901; EC 2.7.1.107]
DGKK (103257623): diacylglycerol kinase kappa [K00901; EC 2.7.1.107]
103259561: LOW QUALITY PROTEIN: diacylglycerol kinase zeta-like [K00901; EC 2.7.1.107]
DGKB (103261914): diacylglycerol kinase beta [K00901; EC 2.7.1.107]
103263757: diacylglycerol kinase zeta [K00901; EC 2.7.1.107]
DGKQ (103266396): diacylglycerol kinase theta [K00901; EC 2.7.1.107]
DGKA (103266411): diacylglycerol kinase alpha isoform X2 [K00901; EC 2.7.1.107]
DGKD (103267522): diacylglycerol kinase delta [K00901; EC 2.7.1.107]
DGKH (103271261): diacylglycerol kinase eta isoform X1 [K00901; EC 2.7.1.107]
DGKE (103274574): diacylglycerol kinase epsilon isoform X1 [K00901; EC 2.7.1.107]
PIK3CD (103251553): phosphatidylinositol 4,5-bisphosphate 3-kinase catalytic subunit delta isoform isoform X1 [K00922; EC 2.7.1.153]
PIK3CA (103266233): phosphatidylinositol 4,5-bisphosphate 3-kinase catalytic subunit alpha isoform [K00922; EC 2.7.1.153]
PIK3CB (103276054): phosphatidylinositol 4,5-bisphosphate 3-kinase catalytic subunit beta isoform isoform X2 [K00922; EC 2.7.1.153]
PCYT1A (103266604): choline-phosphate cytidylyltransferase A [K00968; EC 2.7.7.15]
PCYT1B (103268264): choline-phosphate cytidylyltransferase B isoform X1 [K00968; EC 2.7.7.15]
CHPT1 (103258827): cholinephosphotransferase 1 [K00994; EC 2.7.8.2]
PLPP3 (103255088): phospholipid phosphatase 3 [K01080; EC 3.1.3.4, 3.1.3.113, 3.1.3.114, 3.1.3.115]
PLPP1 (103268236): phospholipid phosphatase 1 [K01080; EC 3.1.3.4, 3.1.3.113, 3.1.3.114, 3.1.3.115]
PLD1 (103263213): phospholipase D1 [K01115; EC 3.1.4.4]
PLD2 (103276554): phospholipase D2 isoform X1 [K01115; EC 3.1.4.4]
PLCG1 (103262907): 1-phosphatidylinositol 4,5-bisphosphate phosphodiesterase gamma-1 isoform X1 [K01116; EC 3.1.4.11]
PIK3R1 (103262537): phosphatidylinositol 3-kinase regulatory subunit alpha isoform X2 [K02649]
PIK3R3 (103272136): phosphatidylinositol 3-kinase regulatory subunit gamma isoform X2 [K02649]
PRKCA (103269994): protein kinase C alpha type [K02677; EC 2.7.11.13]
HRAS (103250130): GTPase HRas isoform X1 [K02833]
SOS1 (103270607): son of sevenless homolog 1 isoform X1 [K03099]
SOS2 (103276422): son of sevenless homolog 2 isoform X2 [K03099]
EGF (103267942): LOW QUALITY PROTEIN: pro-epidermal growth factor [K04357]
PDGFA (103255351): platelet-derived growth factor subunit A [K04359]
EGFR (103268107): epidermal growth factor receptor [K04361; EC 2.7.10.1]
PDGFRA (103249185): platelet-derived growth factor receptor alpha [K04363; EC 2.7.10.1]
GRB2 (103275922): growth factor receptor-bound protein 2 isoform X1 [K04364]
RAF1 (103263745): RAF proto-oncogene serine/threonine-protein kinase isoform X3 [K04366; EC 2.7.11.1]
MAP2K1 (103277453): dual specificity mitogen-activated protein kinase kinase 1 [K04368; EC 2.7.12.2]
103251709: dual specificity mitogen-activated protein kinase kinase 2 [K04369; EC 2.7.12.2]
MAPK1 (103265435): mitogen-activated protein kinase 1 isoform X1 [K04371; EC 2.7.11.24]
MAPK3 (103274188): mitogen-activated protein kinase 3 [K04371; EC 2.7.11.24]
FOS (103266527): proto-oncogene c-Fos [K04379]
103264336: ras-related C3 botulinum toxin substrate 1 [K04392]
RAC1 (103273938): ras-related C3 botulinum toxin substrate 1 [K04392]
MAPK9 (103252280): mitogen-activated protein kinase 9 isoform X1 [K04440; EC 2.7.11.24]
MAPK10 (103255312): mitogen-activated protein kinase 10 isoform X1 [K04440; EC 2.7.11.24]
MAPK8 (103272968): mitogen-activated protein kinase 8 isoform X5 [K04440; EC 2.7.11.24]
JUN (103274529): transcription factor AP-1 [K04448]
103254239: RAC-gamma serine/threonine-protein kinase [K04456; EC 2.7.11.1]
AKT1 (103257728): LOW QUALITY PROTEIN: RAC-alpha serine/threonine-protein kinase [K04456; EC 2.7.11.1]
AKT2 (103263958): RAC-beta serine/threonine-protein kinase [K04456; EC 2.7.11.1]
103260226: transcription factor Sp1 [K04684]
RPS6KB2 (103251539): ribosomal protein S6 kinase beta-2 [K04688; EC 2.7.11.1]
RPS6KB1 (103273417): ribosomal protein S6 kinase beta-1 isoform X1 [K04688; EC 2.7.11.1]
PDGFRB (103263367): platelet-derived growth factor receptor beta [K05089; EC 2.7.10.1]
PDGFC (103265612): platelet-derived growth factor C isoform X1 [K05450]
PDGFD (103267441): platelet-derived growth factor D [K05450]
WAS (103254225): wiskott-Aldrich syndrome protein [K05747]
WASF2 (103262698): wiskott-Aldrich syndrome protein family member 2 isoform X1 [K05748]
WASF1 (103271561): wiskott-Aldrich syndrome protein family member 1 [K05753]
WASF3 (103261540): wiskott-Aldrich syndrome protein family member 3 [K06083]
LYPLA1 (103274969): acyl-protein thioesterase 1 isoform X1 [K06128; EC 3.1.1.5]
PDPK1 (103265584): 3-phosphoinositide-dependent protein kinase 1 [K06276; EC 2.7.11.1]
MTOR (103272291): serine/threonine-protein kinase mTOR [K07203; EC 2.7.11.1]
TSC1 (103250930): hamartin isoform X1 [K07206]
TSC2 (103250119): LOW QUALITY PROTEIN: tuberin [K07207]
103270389: Ras homolog enriched in brain [K07208]
103272783: Ras homolog enriched in brain [K07208]
RHEB (103275306): GTP-binding protein Rheb [K07208]
KRAS (103263630): GTPase KRas isoform X2 [K07827]
NRAS (103259236): GTPase NRas [K07828]
RAC2 (103258883): ras-related C3 botulinum toxin substrate 2 isoform X1 [K07860]
RAC3 (103251325): ras-related C3 botulinum toxin substrate 3 [K07861]
SLC22A1 (103270360): MFS transporter, OCT family, solute carrier family 22 (organic cation transporter), member 1 [K08198]
SLC22A2 (103270364): MFS transporter, OCT family, solute carrier family 22 (organic cation transporter), member 2 [K08199]
SLC22A3 (103270362): MFS transporter, OCT family, solute carrier family 22 (organic cation transporter), member 3 [K08200]
103256884: MFS transporter, OCT family, solute carrier family 22 (organic cation transporter), member 4/5/21 [K08202]
SLC22A5 (103256889): MFS transporter, OCT family, solute carrier family 22 (organic cation transporter), member 4/5/21 [K08202]
HIF1A (103272922): hypoxia-inducible factor 1-alpha isoform X2 [K08268]
RALGDS (103250925): ral guanine nucleotide dissociation stimulator [K08732]
CHKA (103255249): choline kinase alpha [K14156; EC 2.7.1.32, 2.7.1.82]
CHKB (103274013): choline/ethanolamine kinase [K14156; EC 2.7.1.32, 2.7.1.82]
SLC5A7 (103270639): solute carrier family 5 (high affinity choline transporter), member 7 [K14387]
SLC44A3 (103255102): solute carrier family 44 (choline transporter-like protein), member 3 [K15282]
SLC44A2 (103255320): choline transporter-like protein 2 [K15377]
SLC44A4 (103271294): choline transporter-like protein 4 [K15377]
SLC44A5 (103276375): choline transporter-like protein 5 [K15377]
PLA2G4B (103249839): cytosolic phospholipase A2 beta [K16342; EC 3.1.1.4]
103249868: cytosolic phospholipase A2 epsilon [K16342; EC 3.1.1.4]
PLA2G4A (103254437): cytosolic phospholipase A2 [K16342; EC 3.1.1.4]
PLA2G4C (103256271): cytosolic phospholipase A2 gamma [K16342; EC 3.1.1.4]
PLA2G4F (103261862): cytosolic phospholipase A2 zeta [K16342; EC 3.1.1.4]
PLA2G4D (103261901): cytosolic phospholipase A2 delta [K16342; EC 3.1.1.4]
PDGFB (103250983): platelet-derived growth factor subunit B [K17386]
GPCPD1 (103265018): glycerophosphocholine phosphodiesterase GPCPD1 isoform X1 [K18695; EC 3.1.4.2]
PRKCB (103251444): protein kinase C beta type isoform X1 [K19662; EC 2.7.11.13]
PRKCG (103276479): protein kinase C gamma type [K19663; EC 2.7.11.13]
